D-alanine biosynthesis in Serinicoccus chungangensis

Class: Amino-acid biosynthesis. Proteins placed by automatic annotation (unreviewed entries).

Sub-pathway: D-alanine from L-alanine
Step 1 of 1: alanine racemase (EC 5.1.1.1). Genes: AVL62_05360 (A0A0W8I8S5)
  L-alanine = D-alanine [RHEA:20249]
